# Oropetium_20150105_16988 targets (part 1 of 4)

Organism: Oropetium thomaeum
Source: PlantRegMap
Method: promoter scan with the factor's binding motif, no further support

Genes with the motif in their promoter (3704):
Oropetium_20150105_00005, Oropetium_20150105_00018, Oropetium_20150105_00022, Oropetium_20150105_00034, Oropetium_20150105_00039, Oropetium_20150105_00042, Oropetium_20150105_00044, Oropetium_20150105_00049, Oropetium_20150105_00062, Oropetium_20150105_00071, Oropetium_20150105_00088, Oropetium_20150105_00097, Oropetium_20150105_00100, Oropetium_20150105_00128, Oropetium_20150105_00149, Oropetium_20150105_00160, Oropetium_20150105_00163, Oropetium_20150105_00171, Oropetium_20150105_00178, Oropetium_20150105_00179, Oropetium_20150105_00185, Oropetium_20150105_00188, Oropetium_20150105_00190, Oropetium_20150105_00191, Oropetium_20150105_00205,
Oropetium_20150105_00230, Oropetium_20150105_00231, Oropetium_20150105_00233, Oropetium_20150105_00249, Oropetium_20150105_00254, Oropetium_20150105_00258, Oropetium_20150105_00272, Oropetium_20150105_00278, Oropetium_20150105_00284, Oropetium_20150105_00287, Oropetium_20150105_00291, Oropetium_20150105_00293, Oropetium_20150105_00301, Oropetium_20150105_00303, Oropetium_20150105_00304, Oropetium_20150105_00321, Oropetium_20150105_00357, Oropetium_20150105_00358, Oropetium_20150105_00382, Oropetium_20150105_00391, Oropetium_20150105_00399, Oropetium_20150105_00400, Oropetium_20150105_00412, Oropetium_20150105_00413, Oropetium_20150105_00414,
Oropetium_20150105_00425, Oropetium_20150105_00429, Oropetium_20150105_00437, Oropetium_20150105_00441, Oropetium_20150105_00446, Oropetium_20150105_00487, Oropetium_20150105_00489, Oropetium_20150105_00491, Oropetium_20150105_00507, Oropetium_20150105_00508, Oropetium_20150105_00523, Oropetium_20150105_00539, Oropetium_20150105_00542, Oropetium_20150105_00545, Oropetium_20150105_00547, Oropetium_20150105_00552, Oropetium_20150105_00553, Oropetium_20150105_00555, Oropetium_20150105_00559, Oropetium_20150105_00580, Oropetium_20150105_00583, Oropetium_20150105_00590, Oropetium_20150105_00591, Oropetium_20150105_00593, Oropetium_20150105_00594,
Oropetium_20150105_00622, Oropetium_20150105_00627, Oropetium_20150105_00628, Oropetium_20150105_00630, Oropetium_20150105_00631, Oropetium_20150105_00637, Oropetium_20150105_00638, Oropetium_20150105_00649, Oropetium_20150105_00650, Oropetium_20150105_00655, Oropetium_20150105_00665, Oropetium_20150105_00668, Oropetium_20150105_00684, Oropetium_20150105_00686, Oropetium_20150105_00696, Oropetium_20150105_00717, Oropetium_20150105_00730, Oropetium_20150105_00736, Oropetium_20150105_00742, Oropetium_20150105_00753, Oropetium_20150105_00786, Oropetium_20150105_00787, Oropetium_20150105_00788, Oropetium_20150105_00802, Oropetium_20150105_00803,
Oropetium_20150105_00804, Oropetium_20150105_00818, Oropetium_20150105_00821, Oropetium_20150105_00822, Oropetium_20150105_00833, Oropetium_20150105_00834, Oropetium_20150105_00837, Oropetium_20150105_00857, Oropetium_20150105_00868, Oropetium_20150105_00869, Oropetium_20150105_00880, Oropetium_20150105_00895, Oropetium_20150105_00912, Oropetium_20150105_00913, Oropetium_20150105_00921, Oropetium_20150105_00930, Oropetium_20150105_00939, Oropetium_20150105_00940, Oropetium_20150105_00941, Oropetium_20150105_00946, Oropetium_20150105_00955, Oropetium_20150105_00974, Oropetium_20150105_00978, Oropetium_20150105_00985, Oropetium_20150105_00987,
Oropetium_20150105_00993, Oropetium_20150105_00995, Oropetium_20150105_01001, Oropetium_20150105_01003, Oropetium_20150105_01009, Oropetium_20150105_01036, Oropetium_20150105_01055, Oropetium_20150105_01065, Oropetium_20150105_01067, Oropetium_20150105_01082, Oropetium_20150105_01084, Oropetium_20150105_01087, Oropetium_20150105_01100, Oropetium_20150105_01102, Oropetium_20150105_01123, Oropetium_20150105_01124, Oropetium_20150105_01129, Oropetium_20150105_01158, Oropetium_20150105_01172, Oropetium_20150105_01191, Oropetium_20150105_01202, Oropetium_20150105_01204, Oropetium_20150105_01214, Oropetium_20150105_01216, Oropetium_20150105_01220,
Oropetium_20150105_01233, Oropetium_20150105_01237, Oropetium_20150105_01243, Oropetium_20150105_01245, Oropetium_20150105_01256, Oropetium_20150105_01266, Oropetium_20150105_01275, Oropetium_20150105_01277, Oropetium_20150105_01284, Oropetium_20150105_01298, Oropetium_20150105_01304, Oropetium_20150105_01322, Oropetium_20150105_01329, Oropetium_20150105_01333, Oropetium_20150105_01385, Oropetium_20150105_01386, Oropetium_20150105_01403, Oropetium_20150105_01410, Oropetium_20150105_01419, Oropetium_20150105_01427, Oropetium_20150105_01430, Oropetium_20150105_01468, Oropetium_20150105_01469, Oropetium_20150105_01474, Oropetium_20150105_01475,
Oropetium_20150105_01476, Oropetium_20150105_01480, Oropetium_20150105_01497, Oropetium_20150105_01498, Oropetium_20150105_01499, Oropetium_20150105_01517, Oropetium_20150105_01531, Oropetium_20150105_01537, Oropetium_20150105_01555, Oropetium_20150105_01560, Oropetium_20150105_01576, Oropetium_20150105_01588, Oropetium_20150105_01602, Oropetium_20150105_01613, Oropetium_20150105_01616, Oropetium_20150105_01623, Oropetium_20150105_01634, Oropetium_20150105_01640, Oropetium_20150105_01641, Oropetium_20150105_01644, Oropetium_20150105_01650, Oropetium_20150105_01655, Oropetium_20150105_01661, Oropetium_20150105_01663, Oropetium_20150105_01671,
Oropetium_20150105_01677, Oropetium_20150105_01685, Oropetium_20150105_01688, Oropetium_20150105_01694, Oropetium_20150105_01696, Oropetium_20150105_01702, Oropetium_20150105_01717, Oropetium_20150105_01727, Oropetium_20150105_01741, Oropetium_20150105_01742, Oropetium_20150105_01746, Oropetium_20150105_01753, Oropetium_20150105_01776, Oropetium_20150105_01777, Oropetium_20150105_01785, Oropetium_20150105_01800, Oropetium_20150105_01802, Oropetium_20150105_01804, Oropetium_20150105_01818, Oropetium_20150105_01827, Oropetium_20150105_01830, Oropetium_20150105_01834, Oropetium_20150105_01837, Oropetium_20150105_01841, Oropetium_20150105_01863,
Oropetium_20150105_01868, Oropetium_20150105_01879, Oropetium_20150105_01882, Oropetium_20150105_01903, Oropetium_20150105_01917, Oropetium_20150105_01922, Oropetium_20150105_01923, Oropetium_20150105_01926, Oropetium_20150105_01928, Oropetium_20150105_01930, Oropetium_20150105_01931, Oropetium_20150105_01954, Oropetium_20150105_01955, Oropetium_20150105_01957, Oropetium_20150105_01961, Oropetium_20150105_01982, Oropetium_20150105_01986, Oropetium_20150105_01998, Oropetium_20150105_01999, Oropetium_20150105_02000, Oropetium_20150105_02030, Oropetium_20150105_02038, Oropetium_20150105_02074, Oropetium_20150105_02080, Oropetium_20150105_02090,
Oropetium_20150105_02092, Oropetium_20150105_02095, Oropetium_20150105_02096, Oropetium_20150105_02097, Oropetium_20150105_02111, Oropetium_20150105_02128, Oropetium_20150105_02135, Oropetium_20150105_02138, Oropetium_20150105_02149, Oropetium_20150105_02158, Oropetium_20150105_02167, Oropetium_20150105_02188, Oropetium_20150105_02189, Oropetium_20150105_02210, Oropetium_20150105_02220, Oropetium_20150105_02238, Oropetium_20150105_02244, Oropetium_20150105_02252, Oropetium_20150105_02253, Oropetium_20150105_02268, Oropetium_20150105_02271, Oropetium_20150105_02278, Oropetium_20150105_02279, Oropetium_20150105_02280, Oropetium_20150105_02286,
Oropetium_20150105_02287, Oropetium_20150105_02292, Oropetium_20150105_02302, Oropetium_20150105_02303, Oropetium_20150105_02305, Oropetium_20150105_02311, Oropetium_20150105_02314, Oropetium_20150105_02317, Oropetium_20150105_02323, Oropetium_20150105_02332, Oropetium_20150105_02334, Oropetium_20150105_02338, Oropetium_20150105_02343, Oropetium_20150105_02345, Oropetium_20150105_02352, Oropetium_20150105_02360, Oropetium_20150105_02368, Oropetium_20150105_02370, Oropetium_20150105_02389, Oropetium_20150105_02399, Oropetium_20150105_02401, Oropetium_20150105_02412, Oropetium_20150105_02426, Oropetium_20150105_02429, Oropetium_20150105_02432,
Oropetium_20150105_02456, Oropetium_20150105_02470, Oropetium_20150105_02471, Oropetium_20150105_02489, Oropetium_20150105_02493, Oropetium_20150105_02494, Oropetium_20150105_02501, Oropetium_20150105_02504, Oropetium_20150105_02505, Oropetium_20150105_02506, Oropetium_20150105_02508, Oropetium_20150105_02509, Oropetium_20150105_02511, Oropetium_20150105_02529, Oropetium_20150105_02530, Oropetium_20150105_02544, Oropetium_20150105_02559, Oropetium_20150105_02564, Oropetium_20150105_02567, Oropetium_20150105_02576, Oropetium_20150105_02582, Oropetium_20150105_02587, Oropetium_20150105_02588, Oropetium_20150105_02592, Oropetium_20150105_02596,
Oropetium_20150105_02601, Oropetium_20150105_02620, Oropetium_20150105_02647, Oropetium_20150105_02654, Oropetium_20150105_02676, Oropetium_20150105_02684, Oropetium_20150105_02685, Oropetium_20150105_02703, Oropetium_20150105_02706, Oropetium_20150105_02715, Oropetium_20150105_02719, Oropetium_20150105_02728, Oropetium_20150105_02746, Oropetium_20150105_02766, Oropetium_20150105_02775, Oropetium_20150105_02777, Oropetium_20150105_02787, Oropetium_20150105_02790, Oropetium_20150105_02791, Oropetium_20150105_02794, Oropetium_20150105_02815, Oropetium_20150105_02819, Oropetium_20150105_02847, Oropetium_20150105_02854, Oropetium_20150105_02857,
Oropetium_20150105_02859, Oropetium_20150105_02861, Oropetium_20150105_02870, Oropetium_20150105_02876, Oropetium_20150105_02882, Oropetium_20150105_02883, Oropetium_20150105_02887, Oropetium_20150105_02895, Oropetium_20150105_02897, Oropetium_20150105_02925, Oropetium_20150105_02929, Oropetium_20150105_02931, Oropetium_20150105_02938, Oropetium_20150105_02948, Oropetium_20150105_02951, Oropetium_20150105_02957, Oropetium_20150105_02967, Oropetium_20150105_02968, Oropetium_20150105_02969, Oropetium_20150105_02974, Oropetium_20150105_02984, Oropetium_20150105_02989, Oropetium_20150105_02990, Oropetium_20150105_02992, Oropetium_20150105_02993,
Oropetium_20150105_03010, Oropetium_20150105_03026, Oropetium_20150105_03050, Oropetium_20150105_03052, Oropetium_20150105_03055, Oropetium_20150105_03060, Oropetium_20150105_03081, Oropetium_20150105_03087, Oropetium_20150105_03091, Oropetium_20150105_03109, Oropetium_20150105_03121, Oropetium_20150105_03123, Oropetium_20150105_03136, Oropetium_20150105_03139, Oropetium_20150105_03140, Oropetium_20150105_03144, Oropetium_20150105_03148, Oropetium_20150105_03152, Oropetium_20150105_03156, Oropetium_20150105_03161, Oropetium_20150105_03164, Oropetium_20150105_03166, Oropetium_20150105_03170, Oropetium_20150105_03183, Oropetium_20150105_03186,
Oropetium_20150105_03188, Oropetium_20150105_03195, Oropetium_20150105_03198, Oropetium_20150105_03203, Oropetium_20150105_03204, Oropetium_20150105_03210, Oropetium_20150105_03214, Oropetium_20150105_03224, Oropetium_20150105_03228, Oropetium_20150105_03234, Oropetium_20150105_03239, Oropetium_20150105_03240, Oropetium_20150105_03242, Oropetium_20150105_03243, Oropetium_20150105_03261, Oropetium_20150105_03262, Oropetium_20150105_03267, Oropetium_20150105_03278, Oropetium_20150105_03281, Oropetium_20150105_03291, Oropetium_20150105_03298, Oropetium_20150105_03305, Oropetium_20150105_03323, Oropetium_20150105_03333, Oropetium_20150105_03338,
Oropetium_20150105_03345, Oropetium_20150105_03351, Oropetium_20150105_03356, Oropetium_20150105_03358, Oropetium_20150105_03360, Oropetium_20150105_03367, Oropetium_20150105_03374, Oropetium_20150105_03393, Oropetium_20150105_03407, Oropetium_20150105_03427, Oropetium_20150105_03435, Oropetium_20150105_03439, Oropetium_20150105_03456, Oropetium_20150105_03471, Oropetium_20150105_03484, Oropetium_20150105_03487, Oropetium_20150105_03490, Oropetium_20150105_03496, Oropetium_20150105_03510, Oropetium_20150105_03523, Oropetium_20150105_03525, Oropetium_20150105_03550, Oropetium_20150105_03552, Oropetium_20150105_03554, Oropetium_20150105_03557,
Oropetium_20150105_03558, Oropetium_20150105_03559, Oropetium_20150105_03560, Oropetium_20150105_03571, Oropetium_20150105_03576, Oropetium_20150105_03580, Oropetium_20150105_03589, Oropetium_20150105_03612, Oropetium_20150105_03633, Oropetium_20150105_03635, Oropetium_20150105_03637, Oropetium_20150105_03645, Oropetium_20150105_03653, Oropetium_20150105_03654, Oropetium_20150105_03665, Oropetium_20150105_03667, Oropetium_20150105_03669, Oropetium_20150105_03675, Oropetium_20150105_03679, Oropetium_20150105_03689, Oropetium_20150105_03718, Oropetium_20150105_03723, Oropetium_20150105_03734, Oropetium_20150105_03737, Oropetium_20150105_03738,
Oropetium_20150105_03747, Oropetium_20150105_03751, Oropetium_20150105_03754, Oropetium_20150105_03770, Oropetium_20150105_03781, Oropetium_20150105_03782, Oropetium_20150105_03784, Oropetium_20150105_03786, Oropetium_20150105_03787, Oropetium_20150105_03809, Oropetium_20150105_03810, Oropetium_20150105_03836, Oropetium_20150105_03849, Oropetium_20150105_03857, Oropetium_20150105_03866, Oropetium_20150105_03876, Oropetium_20150105_03881, Oropetium_20150105_03882, Oropetium_20150105_03893, Oropetium_20150105_03900, Oropetium_20150105_03901, Oropetium_20150105_03902, Oropetium_20150105_03918, Oropetium_20150105_03920, Oropetium_20150105_03924,
Oropetium_20150105_03925, Oropetium_20150105_03940, Oropetium_20150105_03951, Oropetium_20150105_03952, Oropetium_20150105_03977, Oropetium_20150105_03982, Oropetium_20150105_03987, Oropetium_20150105_03990, Oropetium_20150105_03991, Oropetium_20150105_03996, Oropetium_20150105_04000, Oropetium_20150105_04008, Oropetium_20150105_04015, Oropetium_20150105_04026, Oropetium_20150105_04027, Oropetium_20150105_04031, Oropetium_20150105_04041, Oropetium_20150105_04042, Oropetium_20150105_04046, Oropetium_20150105_04056, Oropetium_20150105_04058, Oropetium_20150105_04062, Oropetium_20150105_04072, Oropetium_20150105_04074, Oropetium_20150105_04079,
Oropetium_20150105_04082, Oropetium_20150105_04089, Oropetium_20150105_04093, Oropetium_20150105_04107, Oropetium_20150105_04116, Oropetium_20150105_04120, Oropetium_20150105_04157, Oropetium_20150105_04165, Oropetium_20150105_04167, Oropetium_20150105_04199, Oropetium_20150105_04201, Oropetium_20150105_04205, Oropetium_20150105_04216, Oropetium_20150105_04223, Oropetium_20150105_04238, Oropetium_20150105_04244, Oropetium_20150105_04248, Oropetium_20150105_04258, Oropetium_20150105_04264, Oropetium_20150105_04283, Oropetium_20150105_04284, Oropetium_20150105_04290, Oropetium_20150105_04291, Oropetium_20150105_04292, Oropetium_20150105_04304,
Oropetium_20150105_04307, Oropetium_20150105_04332, Oropetium_20150105_04347, Oropetium_20150105_04349, Oropetium_20150105_04352, Oropetium_20150105_04353, Oropetium_20150105_04354, Oropetium_20150105_04359, Oropetium_20150105_04416, Oropetium_20150105_04417, Oropetium_20150105_04431, Oropetium_20150105_04438, Oropetium_20150105_04444, Oropetium_20150105_04454, Oropetium_20150105_04455, Oropetium_20150105_04458, Oropetium_20150105_04466, Oropetium_20150105_04475, Oropetium_20150105_04478, Oropetium_20150105_04487, Oropetium_20150105_04488, Oropetium_20150105_04492, Oropetium_20150105_04497, Oropetium_20150105_04510, Oropetium_20150105_04514,
Oropetium_20150105_04525, Oropetium_20150105_04530, Oropetium_20150105_04532, Oropetium_20150105_04533, Oropetium_20150105_04537, Oropetium_20150105_04538, Oropetium_20150105_04539, Oropetium_20150105_04540, Oropetium_20150105_04541, Oropetium_20150105_04545, Oropetium_20150105_04570, Oropetium_20150105_04571, Oropetium_20150105_04573, Oropetium_20150105_04589, Oropetium_20150105_04590, Oropetium_20150105_04592, Oropetium_20150105_04608, Oropetium_20150105_04614, Oropetium_20150105_04618, Oropetium_20150105_04619, Oropetium_20150105_04622, Oropetium_20150105_04648, Oropetium_20150105_04662, Oropetium_20150105_04665, Oropetium_20150105_04672,
Oropetium_20150105_04676, Oropetium_20150105_04681, Oropetium_20150105_04685, Oropetium_20150105_04698, Oropetium_20150105_04708, Oropetium_20150105_04709, Oropetium_20150105_04716, Oropetium_20150105_04718, Oropetium_20150105_04767, Oropetium_20150105_04768, Oropetium_20150105_04778, Oropetium_20150105_04785, Oropetium_20150105_04786, Oropetium_20150105_04791, Oropetium_20150105_04792, Oropetium_20150105_04796, Oropetium_20150105_04813, Oropetium_20150105_04816, Oropetium_20150105_04828, Oropetium_20150105_04849, Oropetium_20150105_04864, Oropetium_20150105_04865, Oropetium_20150105_04866, Oropetium_20150105_04909, Oropetium_20150105_04910,
Oropetium_20150105_04915, Oropetium_20150105_04921, Oropetium_20150105_04931, Oropetium_20150105_04949, Oropetium_20150105_04955, Oropetium_20150105_04956, Oropetium_20150105_04975, Oropetium_20150105_04980, Oropetium_20150105_04984, Oropetium_20150105_05002, Oropetium_20150105_05004, Oropetium_20150105_05025, Oropetium_20150105_05026, Oropetium_20150105_05032, Oropetium_20150105_05033, Oropetium_20150105_05034, Oropetium_20150105_05035, Oropetium_20150105_05038, Oropetium_20150105_05041, Oropetium_20150105_05051, Oropetium_20150105_05073, Oropetium_20150105_05104, Oropetium_20150105_05106, Oropetium_20150105_05116, Oropetium_20150105_05117,
Oropetium_20150105_05118, Oropetium_20150105_05128, Oropetium_20150105_05166, Oropetium_20150105_05203, Oropetium_20150105_05204, Oropetium_20150105_05208, Oropetium_20150105_05213, Oropetium_20150105_05225, Oropetium_20150105_05229, Oropetium_20150105_05248, Oropetium_20150105_05267, Oropetium_20150105_05288, Oropetium_20150105_05290, Oropetium_20150105_05294, Oropetium_20150105_05314, Oropetium_20150105_05317, Oropetium_20150105_05318, Oropetium_20150105_05329, Oropetium_20150105_05348, Oropetium_20150105_05358, Oropetium_20150105_05368, Oropetium_20150105_05385, Oropetium_20150105_05386, Oropetium_20150105_05415, Oropetium_20150105_05418,
Oropetium_20150105_05431, Oropetium_20150105_05432, Oropetium_20150105_05457, Oropetium_20150105_05460, Oropetium_20150105_05468, Oropetium_20150105_05481, Oropetium_20150105_05488, Oropetium_20150105_05490, Oropetium_20150105_05510, Oropetium_20150105_05531, Oropetium_20150105_05543, Oropetium_20150105_05547, Oropetium_20150105_05557, Oropetium_20150105_05562, Oropetium_20150105_05592, Oropetium_20150105_05600, Oropetium_20150105_05607, Oropetium_20150105_05616, Oropetium_20150105_05620, Oropetium_20150105_05637, Oropetium_20150105_05644, Oropetium_20150105_05666, Oropetium_20150105_05672, Oropetium_20150105_05678, Oropetium_20150105_05690,
Oropetium_20150105_05696, Oropetium_20150105_05715, Oropetium_20150105_05725, Oropetium_20150105_05730, Oropetium_20150105_05732, Oropetium_20150105_05733, Oropetium_20150105_05748, Oropetium_20150105_05754, Oropetium_20150105_05763, Oropetium_20150105_05796, Oropetium_20150105_05800, Oropetium_20150105_05806, Oropetium_20150105_05808, Oropetium_20150105_05810, Oropetium_20150105_05814, Oropetium_20150105_05818, Oropetium_20150105_05822, Oropetium_20150105_05823, Oropetium_20150105_05825, Oropetium_20150105_05827, Oropetium_20150105_05835, Oropetium_20150105_05838, Oropetium_20150105_05845, Oropetium_20150105_05856, Oropetium_20150105_05858,
Oropetium_20150105_05867, Oropetium_20150105_05868, Oropetium_20150105_05871, Oropetium_20150105_05876, Oropetium_20150105_05889, Oropetium_20150105_05903, Oropetium_20150105_05909, Oropetium_20150105_05922, Oropetium_20150105_05923, Oropetium_20150105_05926, Oropetium_20150105_05954, Oropetium_20150105_05961, Oropetium_20150105_05968, Oropetium_20150105_05996, Oropetium_20150105_06004, Oropetium_20150105_06009, Oropetium_20150105_06011, Oropetium_20150105_06014, Oropetium_20150105_06015, Oropetium_20150105_06027, Oropetium_20150105_06041, Oropetium_20150105_06051, Oropetium_20150105_06053, Oropetium_20150105_06066, Oropetium_20150105_06074,
Oropetium_20150105_06088, Oropetium_20150105_06091, Oropetium_20150105_06096, Oropetium_20150105_06099, Oropetium_20150105_06110, Oropetium_20150105_06113, Oropetium_20150105_06119, Oropetium_20150105_06129, Oropetium_20150105_06130, Oropetium_20150105_06138, Oropetium_20150105_06145, Oropetium_20150105_06181, Oropetium_20150105_06184, Oropetium_20150105_06186, Oropetium_20150105_06187, Oropetium_20150105_06190, Oropetium_20150105_06193, Oropetium_20150105_06203, Oropetium_20150105_06205, Oropetium_20150105_06211, Oropetium_20150105_06216, Oropetium_20150105_06217, Oropetium_20150105_06226, Oropetium_20150105_06227, Oropetium_20150105_06228,
Oropetium_20150105_06241, Oropetium_20150105_06253, Oropetium_20150105_06257, Oropetium_20150105_06261, Oropetium_20150105_06273, Oropetium_20150105_06285, Oropetium_20150105_06297, Oropetium_20150105_06303, Oropetium_20150105_06304, Oropetium_20150105_06307, Oropetium_20150105_06310, Oropetium_20150105_06311, Oropetium_20150105_06322, Oropetium_20150105_06325, Oropetium_20150105_06337, Oropetium_20150105_06342, Oropetium_20150105_06344, Oropetium_20150105_06349, Oropetium_20150105_06354, Oropetium_20150105_06357, Oropetium_20150105_06358, Oropetium_20150105_06408, Oropetium_20150105_06415, Oropetium_20150105_06424, Oropetium_20150105_06437,
Oropetium_20150105_06438, Oropetium_20150105_06468, Oropetium_20150105_06472, Oropetium_20150105_06475, Oropetium_20150105_06476, Oropetium_20150105_06477, Oropetium_20150105_06480, Oropetium_20150105_06490, Oropetium_20150105_06495, Oropetium_20150105_06499, Oropetium_20150105_06507, Oropetium_20150105_06514, Oropetium_20150105_06516, Oropetium_20150105_06517, Oropetium_20150105_06520, Oropetium_20150105_06534, Oropetium_20150105_06535, Oropetium_20150105_06536, Oropetium_20150105_06541, Oropetium_20150105_06543, Oropetium_20150105_06569, Oropetium_20150105_06574, Oropetium_20150105_06577, Oropetium_20150105_06594, Oropetium_20150105_06608,
Oropetium_20150105_06613, Oropetium_20150105_06619, Oropetium_20150105_06626, Oropetium_20150105_06627, Oropetium_20150105_06628, Oropetium_20150105_06661, Oropetium_20150105_06666, Oropetium_20150105_06667, Oropetium_20150105_06680, Oropetium_20150105_06688, Oropetium_20150105_06692, Oropetium_20150105_06693, Oropetium_20150105_06703, Oropetium_20150105_06704, Oropetium_20150105_06712, Oropetium_20150105_06713, Oropetium_20150105_06719, Oropetium_20150105_06731, Oropetium_20150105_06741, Oropetium_20150105_06747, Oropetium_20150105_06762, Oropetium_20150105_06766, Oropetium_20150105_06768, Oropetium_20150105_06770, Oropetium_20150105_06771,
Oropetium_20150105_06786, Oropetium_20150105_06798, Oropetium_20150105_06810, Oropetium_20150105_06812, Oropetium_20150105_06817, Oropetium_20150105_06819, Oropetium_20150105_06824, Oropetium_20150105_06831, Oropetium_20150105_06873, Oropetium_20150105_06878, Oropetium_20150105_06890, Oropetium_20150105_06905, Oropetium_20150105_06907, Oropetium_20150105_06917, Oropetium_20150105_06919, Oropetium_20150105_06933, Oropetium_20150105_06940, Oropetium_20150105_06950, Oropetium_20150105_06952, Oropetium_20150105_06956, Oropetium_20150105_06961, Oropetium_20150105_06962, Oropetium_20150105_06970, Oropetium_20150105_06977, Oropetium_20150105_06989,
Oropetium_20150105_07001, Oropetium_20150105_07004, Oropetium_20150105_07007, Oropetium_20150105_07013, Oropetium_20150105_07016, Oropetium_20150105_07020, Oropetium_20150105_07038, Oropetium_20150105_07040, Oropetium_20150105_07046, Oropetium_20150105_07061, Oropetium_20150105_07074, Oropetium_20150105_07076, Oropetium_20150105_07077, Oropetium_20150105_07078, Oropetium_20150105_07079, Oropetium_20150105_07097, Oropetium_20150105_07098, Oropetium_20150105_07101, Oropetium_20150105_07104, Oropetium_20150105_07105, Oropetium_20150105_07107, Oropetium_20150105_07113, Oropetium_20150105_07114, Oropetium_20150105_07121, Oropetium_20150105_07123,
Oropetium_20150105_07125, Oropetium_20150105_07161, Oropetium_20150105_07179, Oropetium_20150105_07192, Oropetium_20150105_07195, Oropetium_20150105_07200, Oropetium_20150105_07202, Oropetium_20150105_07209, Oropetium_20150105_07210, Oropetium_20150105_07214, Oropetium_20150105_07230, Oropetium_20150105_07234, Oropetium_20150105_07239, Oropetium_20150105_07247, Oropetium_20150105_07250, Oropetium_20150105_07268, Oropetium_20150105_07285, Oropetium_20150105_07286, Oropetium_20150105_07295, Oropetium_20150105_07297, Oropetium_20150105_07300, Oropetium_20150105_07301, Oropetium_20150105_07308, Oropetium_20150105_07310, Oropetium_20150105_07317
